EMBL GEMs Tindallia californiensis APO: Pyruvate metabolism
Organism: Tindallia californiensis APO
8 reactions and 11 genes.
The model file names no subsystems; reactions are grouped by the subsystem or pathway that their identifiers have in BiGG, VMH, KEGG or MetaCyc, so a group may be only a fragment of its pathway.

- Acetate + ATP <-> Acetyl phosphate + ADP in the cytosol. Acetate kinase (EC 2.7.2.15), encoded by WP_093313527.1.
- Acetyl-CoA + Phosphate <-> Acetyl phosphate + CoA in the cytosol. Phosphotransacetylase (EC 2.3.1.8), encoded by WP_093311435.1.
- Ethanol + NAD+ <-> Acetaldehyde + H+ + NADH in the cytosol. Alcohol dehydrogenase (ethanol) (EC 1.1.1.71), encoded by WP_093312187.1 or WP_093314745.1.
- Acetaldehyde + CoA + NAD+ <-> Acetyl-CoA + H+ + NADH in the cytosol. Acetaldehyde dehydrogenase (acetylating) (EC 1.2.1.10), encoded by WP_093312338.1.
- Acetate + Succinyl-CoA <-> Acetyl-CoA + Succinate in the cytosol. Succinyl-CoA:acetate CoA transferase (EC 2.8.3.18), encoded by WP_093310581.1.
- D-Lactate + NAD+ <-> H+ + NADH + Pyruvate in the cytosol. D-lactate dehydrogenase (EC 1.1.1.28), no gene assigned.
- CoA + Pyruvate -> Acetyl-CoA + Formate in the cytosol. Pyruvate formate lyase (EC 2.3.1.54), encoded by WP_093313673.1 or (WP_093312173.1 and WP_093312175.1) or (WP_093313673.1 and WP_093313675.1).
- H+ + Oxaloacetate -> CO2 + Pyruvate in the cytosol. Oxaloacetate decarboxylase (EC 4.1.1.3), encoded by WP_093313311.1.